FAD biosynthesis in Bison bison bison

Class: Cofactor biosynthesis. Proteins placed by automatic annotation (unreviewed entries).

Sub-pathway: FAD from FMN
Step 1 of 1: FAD synthase (EC 2.7.7.2). Genes: FLAD1 (A0A6P3HBX8)
  FMN + ATP + H(+) = FAD + diphosphate [RHEA:17237]
